Autophagy - other - Acipenser ruthenus (sterlet)
KEGG pathway arut04136
Organism: Acipenser ruthenus (sterlet) (Eukaryotes > Animals > Fishes > other Actinopterygii)
Genes are placed on KEGG's reference pathway by orthology. The organism may not use every step.
Class: Cellular Processes > Transport and catabolism

Interactions and regulation (reference wiring, genes placed by orthology)
Key: -> activation, -| inhibition, => induced expression, =| repressed expression, --- binding, -+- dissociation, ..> indirect effect, -/- lost interaction, ... state change.
117423503 [RAPTOR]/117424605 [RAPTOR] --- 117425566 [MTOR]/117432299 [MTOR]
117425566 [MTOR]/117432299 [MTOR] --- mlst8/117431694 [MLST8]
the complex of 117423503 [RAPTOR]/117424605 [RAPTOR] + 117425566 [MTOR]/117432299 [MTOR] + mlst8/117431694 [MLST8] -| the complex of 117429598 [ULK2]/117430641 [ULK2] + 117432011 [ATG13]/117434587 [ATG13] + 117405660 [ATG101]/117406772 [ATG101] (phosphorylation)
the complex of 117423503 [RAPTOR]/117424605 [RAPTOR] + 117425566 [MTOR]/117432299 [MTOR] + mlst8/117431694 [MLST8] -> 117411983 [IGBP1]/117430857 [IGBP1]
117411983 [IGBP1]/117430857 [IGBP1] -> 117409015 [PPP2C] group (117409015 [PPP2C], 117413387 [PPP2C], 117431670 [PPP2C], 117970742 [PPP2C])
117409015 [PPP2C] group -| the complex of 117429598 [ULK2]/117430641 [ULK2] + 117432011 [ATG13]/117434587 [ATG13] + 117405660 [ATG101]/117406772 [ATG101] (dephosphorylation)
117429598 [ULK2]/117430641 [ULK2] -> 117432011 [ATG13]/117434587 [ATG13]
117432011 [ATG13]/117434587 [ATG13] --- 117405660 [ATG101]/117406772 [ATG101]
pik3c3 -> 1-Phosphatidyl-D-myo-inositol (phosphorylation)
117404121 [ATG10L]/117974038 [ATG10L] -> 117410198 [ATG12]/117966793 [ATG12]/117968888 [ATG12]
117403419 [ATG5]/117410566 [ATG5] --- 117410198 [ATG12]/117966793 [ATG12]/117968888 [ATG12]
117417113 [ATG16L1]/117423455 [ATG16L1] --- the complex of 117410198 [ATG12]/117966793 [ATG12]/117968888 [ATG12] + 117403419 [ATG5]/117410566 [ATG5]
the complex of 117417113 [ATG16L1]/117423455 [ATG16L1] + 117410198 [ATG12]/117966793 [ATG12]/117968888 [ATG12] + 117403419 [ATG5]/117410566 [ATG5] -> gabarapl2 group (gabarapl2, 117404452 [GABARAP], 117424537 [GABARAP], 117424538 [GABARAP], 117425284 [GABARAP], 117425285 [GABARAP], 117425659 [GABARAP], 117970980 [GABARAP]) (indirect effect)
the complex of 117417113 [ATG16L1]/117423455 [ATG16L1] + 117410198 [ATG12]/117966793 [ATG12]/117968888 [ATG12] + 117403419 [ATG5]/117410566 [ATG5] -> 117405598 [ATG3]/117406618 [ATG3]
117405598 [ATG3]/117406618 [ATG3] -> gabarapl2 group
atg4c group (atg4c, atg4a, atg4b, 117402056 [ATG4], 117417157 [ATG4], 117965642 [ATG4]) -> gabarapl2 group
atg4c group -| the complex of gabarapl2 group + Phosphatidylethanolamine
117412555 [ATG7]/117413738 [ATG7] -> 117410198 [ATG12]/117966793 [ATG12]/117968888 [ATG12]; gabarapl2 group

Genes
pik3c3 (117409615): phosphatidylinositol 3-kinase catalytic subunit type 3 [K00914; EC 2.7.1.137]
117409015: serine/threonine-protein phosphatase 2A catalytic subunit beta isoform [K04382; EC 3.1.3.16]
117413387: serine/threonine-protein phosphatase 2A catalytic subunit alpha isoform [K04382; EC 3.1.3.16]
117431670: serine/threonine-protein phosphatase 2A catalytic subunit alpha isoform [K04382; EC 3.1.3.16]
117970742: serine/threonine-protein phosphatase 2A catalytic subunit beta isoform [K04382; EC 3.1.3.16]
117425566: LOW QUALITY PROTEIN: serine/threonine-protein kinase mTOR [K07203; EC 2.7.11.1]
117432299: LOW QUALITY PROTEIN: serine/threonine-protein kinase mTOR-like [K07203; EC 2.7.11.1]
117423503: regulatory-associated protein of mTOR-like isoform X1 [K07204]
117424605: regulatory-associated protein of mTOR isoform X1 [K07204]
mlst8 (117418379): target of rapamycin complex subunit lst8 isoform X1 [K08266]
117431694: target of rapamycin complex subunit lst8-like isoform X1 [K08266]
117429598: serine/threonine-protein kinase ULK2-like isoform X1 [K08269; EC 2.7.11.1]
117430641: serine/threonine-protein kinase ULK2-like isoform X1 [K08269; EC 2.7.11.1]
117432011: autophagy-related protein 13-like isoform X1 [K08331]
117434587: autophagy-related protein 13-like isoform X1 [K08331]
pik3r4 (117399613): phosphoinositide 3-kinase regulatory subunit 4 [K08333; EC 2.7.11.1]
117433215: beclin-1 isoform X1 [K08334]
117435012: beclin-1-like isoform X1 [K08334]
117410198: ubiquitin-like protein ATG12 [K08336]
117966793: ubiquitin-like protein ATG12 [K08336]
117968888: ubiquitin-like protein ATG12 [K08336]
117412555: ubiquitin-like modifier-activating enzyme ATG7 isoform X1 [K08337]
117413738: ubiquitin-like modifier-activating enzyme ATG7 isoform X1 [K08337]
117403419: autophagy protein 5-like [K08339]
117410566: autophagy protein 5 isoform X1 [K08339]
117404452: gamma-aminobutyric acid receptor-associated protein [K08341]
117424537: gamma-aminobutyric acid receptor-associated protein-like 1 [K08341]
117424538: gamma-aminobutyric acid receptor-associated protein-like [K08341]
gabarapl2 (117424803): gamma-aminobutyric acid receptor-associated protein-like 2 [K08341]
117425284: gamma-aminobutyric acid receptor-associated protein-like 1 [K08341]
117425285: gamma-aminobutyric acid receptor-associated protein-like [K08341]
117425659: gamma-aminobutyric acid receptor-associated protein-like 2 [K08341]
117970980: gamma-aminobutyric acid receptor-associated protein-like [K08341]
117402056: LOW QUALITY PROTEIN: cysteine protease ATG4D-like [K08342; EC 3.4.22.-]
atg4c (117403427): cysteine protease ATG4C isoform X1 [K08342; EC 3.4.22.-]
atg4a (117411815): cysteine protease ATG4A [K08342; EC 3.4.22.-]
117417157: cysteine protease ATG4B-like [K08342; EC 3.4.22.-]
atg4b (117423405): cysteine protease ATG4B-like isoform X1 [K08342; EC 3.4.22.-]
117965642: cysteine protease ATG4D-like [K08342; EC 3.4.22.-]
117405598: ubiquitin-like-conjugating enzyme ATG3 [K08343]
117406618: ubiquitin-like-conjugating enzyme ATG3 [K08343]
117411983: immunoglobulin-binding protein 1-like [K17606]
117430857: immunoglobulin-binding protein 1-like [K17606]
117404121: ubiquitin-like-conjugating enzyme ATG10 [K17888]
117974038: ubiquitin-like-conjugating enzyme ATG10 isoform X1 [K17888]
117417113: autophagy-related protein 16-1-like isoform X1 [K17890]
117423455: autophagy-related protein 16-1-like isoform X1 [K17890]
117419778: autophagy-related protein 2 homolog B-like [K17906]
117421869: autophagy-related protein 2 homolog B-like [K17906]
117400696: autophagy-related protein 9A-like [K17907]
117402849: autophagy-related protein 9A-like [K17907]
117427164: autophagy-related protein 9A-like isoform X1 [K17907]
atg9b (117435461): autophagy-related protein 9A [K17907]
117418150: WD repeat domain phosphoinositide-interacting protein 2 [K17908]
117423456: WD repeat domain phosphoinositide-interacting protein 1-like isoform X1 [K17908]
117424445: WD repeat domain phosphoinositide-interacting protein 1-like isoform X1 [K17908]
117431528: WD repeat domain phosphoinositide-interacting protein 2-like [K17908]
117405660: autophagy-related protein 101 [K19730]
117406772: autophagy-related protein 101 [K19730]
